Peptidoglycan recycling in Roseinatronobacter bogoriensis subsp. barguzinensis

Class: Cell wall biogenesis. Proteins placed by automatic annotation (unreviewed entries).

Member: anhydro-N-acetylmuramic acid kinase (EC 2.7.1.170). Genes: anmK (BG454_11605, A0A2K8KJE9)
  1,6-anhydro-N-acetyl-beta-muramate + ATP + H2O = N-acetyl-D-muramate 6-phosphate + ADP + H(+) [RHEA:24952]
